Citrate cycle (TCA cycle) in unclassified Clostridiales 4 (metagenomic species pangenome msp_0526)
Subsystem of Gut microbiome atlas model msp_0526, a genome-scale metabolic model of unclassified Clostridiales 4 (metagenomic species pangenome msp_0526). It holds 9 reactions.
The model file names no subsystems; reactions are grouped by the subsystem or pathway that their identifiers have in BiGG, VMH, KEGG or MetaCyc, so a group may be only a fragment of its pathway.

- H+ + Oxalosuccinate => CO2 + 2-Oxoglutarate in the cytosol. Oxalosuccinate:NADP+ oxidoreductase (decarboxylating) (EC 1.1.1.42), no gene assigned.
- CoA + 2-Oxoglutarate + 2 Oxidizedferredoxin => CO2 + 2 H+ + Succinyl-CoA + 2 Reducedferredoxin in the cytosol. 2-oxoglutarate:ferredoxin oxidoreductase (decarboxylating) (EC 1.2.7.3), no gene assigned.
- ATP + CoA + Succinate <=> ADP + Phosphate + Succinyl-CoA in the cytosol. Succinate:CoA ligase (ADP-forming) (EC 6.2.1.4, 6.2.1.5), no gene assigned.
- ATP + Pyruvate + H2CO3 <=> ADP + Phosphate + Oxaloacetate + H+ in the cytosol. Pyruvate:carbon-dioxide ligase (ADP-forming) (EC 6.4.1.1), no gene assigned.
- H2O + Acetyl-CoA + Oxaloacetate => CoA + H+ + Citrate in the cytosol. Citrate oxaloacetate-lyase ((pro-3S)-CH2COO- -> acetyl-CoA) (EC 2.3.3.1, 2.3.3.3, 4.1.3.7), no gene assigned.
- Citrate <=> H2O + cis-Aconitate in the cytosol. citrate hydro-lyase (EC 4.2.1.3, 4.2.1.4), no gene assigned.
- Isocitrate <=> H2O + cis-Aconitate in the cytosol. isocitrate hydro-lyase (EC 4.2.1.3), no gene assigned.
- L-Malate <=> H2O + Fumarate in the cytosol. (S)-Malate hydro-lyase (EC 4.2.1.2), no gene assigned.
- NADPH + H+ + Oxalosuccinate => NADP + Isocitrate in the cytosol. Isocitrate:NADP+ oxidoreductase (decarboxylating) (EC 1.1.1.42), no gene assigned.